Organism: Erigeron canadensis
Source: MapMan bin assignment (PLAZA 5.0)

Transcription factor (1):
ECA234G2695

Regulatory factor (3):
ECA240G0792, ECA233G2259, ECA246G3372

Regulatory factor (1):
ECA236G1013

MapMan bin: Cell cycle organisation > germline development > male germ cell division
Identifier: 13.7.1
Parent bin: Cell cycle organisation > germline development
Child terms with annotated genes: Cell cycle organisation > germline development > male germ cell division > transcription factor (DUO1) (1); Cell cycle organisation > germline development > male germ cell division > regulatory factor (DAZ) (3); Cell cycle organisation > germline development > male germ cell division > regulatory factor (DUO3) (1)
